Lipoic acid metabolism - Trueperella bernardiae
KEGG pathway tber00785
Organism: Trueperella bernardiae (Prokaryotes > Bacteria > Actinomycetota > Trueperella)
The steps and any description are KEGG's general ones. This genome's genes are matched to them by orthology.
Only part of this genome's gene assignments is listed here.
Class: Metabolism > Metabolism of cofactors and vitamins

Pyruvate oxidation, pyruvate => acetyl-CoA (module M00307, complete in this genome)
1. Pyruvate + Thiamin diphosphate => 2-(alpha-Hydroxyethyl)thiamine diphosphate. Pyruvate + Thiamin diphosphate <=> 2-(alpha-Hydroxyethyl)thiamine diphosphate + CO2 (R00014, EC 1.2.4.1). Catalysed by pyruvate dehydrogenase E1 component: aceE (QPC17_03605).
2. 2-(alpha-Hydroxyethyl)thiamine diphosphate + Enzyme N6-(lipoyl)lysine <=> [Dihydrolipoyllysine-residue acetyltransferase] S-acetyldihydrolipoyllysine + Thiamin diphosphate (R03270, EC 1.2.4.1). Catalysed by pyruvate dehydrogenase E1 component: aceE.
3. [Dihydrolipoyllysine-residue acetyltransferase] S-acetyldihydrolipoyllysine => Acetyl-CoA + Enzyme N6-(dihydrolipoyl)lysine. Acetyl-CoA + Enzyme N6-(dihydrolipoyl)lysine <=> CoA + [Dihydrolipoyllysine-residue acetyltransferase] S-acetyldihydrolipoyllysine (R02569, EC 2.3.1.12). Catalysed by pyruvate dehydrogenase E2 component (dihydrolipoyllysine-residue acetyltransferase): sucB (QPC17_03740).
Alternative to steps 1-3: Pyruvate => Acetyl-CoA. Pyruvate + CoA + NAD+ <=> Acetyl-CoA + CO2 + NADH + H+ (R00209, EC 1.2.1.104). Catalysed by pyruvate dehydrogenase E1 component: aceE; dihydrolipoyl dehydrogenase: lpdA (QPC17_03745); pyruvate dehydrogenase E2 component (dihydrolipoyllysine-residue acetyltransferase): sucB. Alternatively: 2 Reduced ferredoxin + Acetyl-CoA + CO2 + 2 H+ <=> 2 Oxidized ferredoxin + Pyruvate + CoA (R01196, EC 1.2.7.1). Catalysed by pyruvate ferredoxin oxidoreductase alpha subunit: QPC17_05040; pyruvate ferredoxin oxidoreductase beta subunit: QPC17_05035; pyruvate ferredoxin oxidoreductase gamma subunit: QPC17_05045.
4. Enzyme N6-(dihydrolipoyl)lysine <=> Enzyme N6-(lipoyl)lysine. Enzyme N6-(dihydrolipoyl)lysine + NAD+ <=> Enzyme N6-(lipoyl)lysine + NADH + H+ (R07618, EC 1.8.1.4). Catalysed by dihydrolipoyl dehydrogenase: lpdA.

Lipoic acid biosynthesis, plants and bacteria, octanoyl-ACP => dihydrolipoyl-E2/H (module M00881, complete in this genome)
1. Octanoyl-[acp] => [Lipoyl-carrier protein E2]-N6-octanoyl-L-lysine. Octanoyl-[acp] + Lipoyl-carrier protein E2 <=> [Lipoyl-carrier protein E2]-N6-octanoyl-L-lysine + Acyl-carrier protein (R12427, EC 2.3.1.181). Catalysed by lipoyl(octanoyl) transferase: lipB (QPC17_01440).
2. [Lipoyl-carrier protein E2]-N6-octanoyl-L-lysine => Enzyme N6-(dihydrolipoyl)lysine. [Lipoyl-carrier protein E2]-N6-octanoyl-L-lysine + [Fe-S] cluster scaffold protein carrying a [4Fe-4S]2+ cluster + 2 S-Adenosyl-L-methionine + 2 Reduced [2Fe-2S] ferredoxin + 8 H+ <=> Enzyme N6-(dihydrolipoyl)lysine + [Fe-S] cluster scaffold protein + 2 Hydrogen sulfide + 4 Fe2+ + 2 L-Methionine + 2 5'-Deoxyadenosine + 2 Oxidized [2Fe-2S] ferredoxin (R12423, EC 2.8.1.8). Catalysed by lipoyl synthase: lipA (QPC17_01435).
3. From the substrate of step 1: Octanoyl-[acp] => [Glycine cleavage system H]-N6-octanoyl-L-lysine. Octanoyl-[acp] + Glycine cleavage system H <=> [Glycine cleavage system H]-N6-octanoyl-L-lysine + Acyl-carrier protein (R12428, EC 2.3.1.181). Catalysed by lipoyl(octanoyl) transferase: lipB.
4. [Glycine cleavage system H]-N6-octanoyl-L-lysine => Dihydrolipoylprotein. [Glycine cleavage system H]-N6-octanoyl-L-lysine + [Fe-S] cluster scaffold protein carrying a [4Fe-4S]2+ cluster + 2 S-Adenosyl-L-methionine + 2 Reduced [2Fe-2S] ferredoxin + 8 H+ <=> Dihydrolipoylprotein + [Fe-S] cluster scaffold protein + 2 Hydrogen sulfide + 4 Fe2+ + 2 L-Methionine + 2 5'-Deoxyadenosine + 2 Oxidized [2Fe-2S] ferredoxin (R12424, EC 2.8.1.8). Catalysed by lipoyl synthase: lipA.

Further reactions
Dihydrolipoylprotein <=> Lipoylprotein. Dihydrolipoylprotein + NAD+ <=> Lipoylprotein + NADH + H+ (R03815, EC 1.8.1.4). Catalysed by dihydrolipoyl dehydrogenase: lpdA.
2-Oxoglutarate + Thiamin diphosphate => 3-Carboxy-1-hydroxypropyl-ThPP. 2-Oxoglutarate + Thiamin diphosphate <=> 3-Carboxy-1-hydroxypropyl-ThPP + CO2 (R00621, EC 1.2.4.2). Catalysed by multifunctional 2-oxoglutarate metabolism enzyme: QPC17_06870.
3-Carboxy-1-hydroxypropyl-ThPP + Enzyme N6-(lipoyl)lysine <=> [Dihydrolipoyllysine-residue succinyltransferase] S-succinyldihydrolipoyllysine + Thiamin diphosphate (R03316, EC 1.2.4.2). Catalysed by multifunctional 2-oxoglutarate metabolism enzyme: QPC17_06870.
[Dihydrolipoyllysine-residue succinyltransferase] S-succinyldihydrolipoyllysine => Succinyl-CoA + Enzyme N6-(dihydrolipoyl)lysine. Succinyl-CoA + Enzyme N6-(dihydrolipoyl)lysine <=> CoA + [Dihydrolipoyllysine-residue succinyltransferase] S-succinyldihydrolipoyllysine (R02570, EC 2.3.1.61). Catalysed by multifunctional 2-oxoglutarate metabolism enzyme: QPC17_06870.

Modules complete in this genome
Pyruvate oxidation, pyruvate => acetyl-CoA (M00307)
Lipoic acid biosynthesis, plants and bacteria, octanoyl-ACP => dihydrolipoyl-E2/H (M00881)
